A KEGG organism pathway
Organism: Thiorhodovibrio litoralis (Prokaryotes > Bacteria > other Gammaproteobacteria > Thiorhodovibrio)
Genes are placed on KEGG's reference pathway by orthology. The organism may not use every step.

Reaction sequence 1:
Step 1: L-Glutamyl-tRNA(Glu) => (S)-4-Amino-5-oxopentanoate. L-Glutamyl-tRNA(Glu) + NADPH + H+ <=> (S)-4-Amino-5-oxopentanoate + tRNA(Glu) + NADP+ (R04109, EC 1.2.1.70). Catalysed by glutamyl-tRNA reductase: hemA (Thiosp_03450).
Step 2: (S)-4-Amino-5-oxopentanoate => 5-Aminolevulinate. 5-Aminolevulinate <=> (S)-4-Amino-5-oxopentanoate (R02272, EC 5.4.3.8). Catalysed by glutamate-1-semialdehyde 2,1-aminomutase: hemL (Thiosp_01371).
Step 3: 5-Aminolevulinate => Porphobilinogen. 2 5-Aminolevulinate <=> Porphobilinogen + 2 H2O (R00036, EC 4.2.1.24). Catalysed by porphobilinogen synthase: hemB (Thiosp_02790).
Step 4: Porphobilinogen => Hydroxymethylbilane. 4 Porphobilinogen + H2O <=> Hydroxymethylbilane + 4 Ammonia (R00084, EC 2.5.1.61). Catalysed by hydroxymethylbilane synthase: hemC (Thiosp_02856).
Step 5: Hydroxymethylbilane => Uroporphyrinogen III. Hydroxymethylbilane <=> Uroporphyrinogen III + H2O (R03165, EC 4.2.1.75). Catalysed by uroporphyrinogen-III synthase: hemD_1 (Thiosp_01692), hemD_2 (Thiosp_02857).
Step 6: Uroporphyrinogen III => Precorrin 2. 2 S-Adenosyl-L-methionine + Uroporphyrinogen III <=> 2 S-Adenosyl-L-homocysteine + Precorrin 2 (R03194, EC 2.1.1.107). Catalysed by uroporphyrin-III C-methyltransferase / precorrin-2 dehydrogenase / sirohydrochlorin ferrochelatase: cysG (Thiosp_03276).
Step 7: Precorrin 2 => Sirohydrochlorin. Precorrin 2 + NAD+ <=> Sirohydrochlorin + NADH + H+ (R03947, EC 1.3.1.76). Catalysed by uroporphyrin-III C-methyltransferase / precorrin-2 dehydrogenase / sirohydrochlorin ferrochelatase: cysG.
Step 8: Sirohydrochlorin => Siroheme. Siroheme + 2 H+ <=> Fe2+ + Sirohydrochlorin (R02864, EC 4.99.1.4). Catalysed by uroporphyrin-III C-methyltransferase / precorrin-2 dehydrogenase / sirohydrochlorin ferrochelatase: cysG.

Reaction sequence 2 (genes listed for only part of it):
Step 1: Uroporphyrinogen III => Precorrin 2. Reaction R03194 (cysG), as in step 6 of reaction sequence 1.
Step 2: Precorrin 2 => Sirohydrochlorin. Reaction R03947 (cysG), as in step 7 of reaction sequence 1.
Step 3: Sirohydrochlorin => Cobalt-sirohydrochlorin. Reaction R05807. No gene is listed for this step.
Step 4: Cobalt-sirohydrochlorin => Cobalt-factor III. Cobalt-sirohydrochlorin + S-Adenosyl-L-methionine <=> Cobalt-factor III + S-Adenosyl-L-homocysteine (R05808, EC 2.1.1.151). Catalysed by precorrin-2/cobalt-factor-2 C20-methyltransferase: cobI (Thiosp_04076).
Step 5: Cobalt-factor III => Cobalt-precorrin 4. S-Adenosyl-L-methionine + Cobalt-factor III + Reduced acceptor <=> S-Adenosyl-L-homocysteine + Cobalt-precorrin 4 + Acceptor (R11580, EC 2.1.1.272). Catalysed by cobalt-precorrin 5A hydrolase / cobalt-factor III methyltransferase / precorrin-3B C17-methyltransferase: cobJ (Thiosp_04077).
Step 6: Cobalt-precorrin 4 => Cobalt-precorrin 5A. Cobalt-precorrin 4 + S-Adenosyl-L-methionine <=> Cobalt-precorrin 5A + S-Adenosyl-L-homocysteine (R05810, EC 2.1.1.271). Catalysed by precorrin-4/cobalt-precorrin-4 C11-methyltransferase: cbiF (Thiosp_04081).
Step 7: Cobalt-precorrin 5A => Cobalt-precorrin 5B. Cobalt-precorrin 5A + H2O <=> Cobalt-precorrin 5B + Acetaldehyde (R07772, EC 3.7.1.12). Catalysed by cobalt-precorrin 5A hydrolase / cobalt-factor III methyltransferase / precorrin-3B C17-methyltransferase: cobJ.
Step 8: Cobalt-precorrin 5B => Cobalt-precorrin 6. Reaction R07773. No gene is listed for this step.
Step 9: Cobalt-precorrin 6 => Cobalt-dihydro-precorrin 6. Cobalt-precorrin 6 + NADH + H+ <=> Cobalt-dihydro-precorrin 6 + NAD+ (R05812, EC 1.3.1.106). Catalysed by precorrin-6A/cobalt-precorrin-6A reductase: cobK (Thiosp_04078).
Step 10: Cobalt-dihydro-precorrin 6 => Cobalt-precorrin 7. Cobalt-dihydro-precorrin 6 + S-Adenosyl-L-methionine <=> Cobalt-precorrin 7 + S-Adenosyl-L-homocysteine + CO2 (R07774, EC 2.1.1.196). Catalysed by precorrin-6B C5,15-methyltransferase / cobalt-precorrin-6B C5,C15-methyltransferase: cobL (Thiosp_04071).
Step 11: Cobalt-precorrin 7 => Cobalt-precorrin 8. Cobalt-precorrin 7 + S-Adenosyl-L-methionine <=> Cobalt-precorrin 8 + S-Adenosyl-L-homocysteine (R07775, EC 2.1.1.289). Catalysed by precorrin-6B C5,15-methyltransferase / cobalt-precorrin-6B C5,C15-methyltransferase: cobL.
Step 12: Cobalt-precorrin 8 <=> Cobyrinate (R05814, EC 5.4.99.60). Catalysed by precorrin-8X/cobalt-precorrin-8 methylmutase: cobH (Thiosp_04075).
Step 13: Cobyrinate => Cob(II)yrinate a,c diamide. Cobyrinate + 2 L-Glutamine + 2 ATP + 2 H2O <=> Cob(II)yrinate a,c diamide + 2 L-Glutamate + 2 ADP + 2 Orthophosphate (R05815, EC 6.3.5.11). Catalysed by cobyrinic acid a,c-diamide synthase: dsrP (Thiosp_04046), cobB_2 (Thiosp_04072).

Reaction sequence 3 (genes listed for only part of it):
Step 1: L-Glutamate => L-Glutamyl-tRNA(Glu). tRNA(Glu) + L-Glutamate + ATP <=> L-Glutamyl-tRNA(Glu) + Diphosphate + AMP (R05578, EC 6.1.1.17). Catalysed by glutamyl-tRNA synthetase: gltX (Thiosp_00803).
Step 2: L-Glutamyl-tRNA(Glu) => (S)-4-Amino-5-oxopentanoate. Reaction R04109 (hemA), as in step 1 of reaction sequence 1.
Step 3: (S)-4-Amino-5-oxopentanoate => 5-Aminolevulinate. Reaction R02272 (hemL), as in step 2 of reaction sequence 1.
Step 4: 5-Aminolevulinate => Porphobilinogen. Reaction R00036 (hemB), as in step 3 of reaction sequence 1.
Step 5: Porphobilinogen => Hydroxymethylbilane. Reaction R00084 (hemC), as in step 4 of reaction sequence 1.
Step 6: Hydroxymethylbilane => Uroporphyrinogen III. Reaction R03165 (hemD_1, hemD_2), as in step 5 of reaction sequence 1.
Step 7: Uroporphyrinogen III => Coproporphyrinogen III. Uroporphyrinogen III <=> Coproporphyrinogen III + 4 CO2 (R03197, EC 4.1.1.37). Catalysed by uroporphyrinogen decarboxylase: hemE_1 (Thiosp_01548).
Step 8: Coproporphyrinogen III => Protoporphyrinogen IX. Coproporphyrinogen III + Oxygen <=> Protoporphyrinogen IX + 2 CO2 + 2 H2O (R03220, EC 1.3.3.3). Catalysed by coproporphyrinogen III oxidase: hemF (Thiosp_01856). Alternatively: Coproporphyrinogen III + 2 S-Adenosyl-L-methionine <=> Protoporphyrinogen IX + 2 CO2 + 2 L-Methionine + 2 5'-Deoxyadenosine (R06895, EC 1.3.98.3). Catalysed by oxygen-independent coproporphyrinogen III oxidase: hemN_1 (Thiosp_00537), hemN_2 (Thiosp_00723).
Step 9: Protoporphyrinogen IX => Protoporphyrin. Reaction R03222 or R09489 or R12605. No gene is listed for this step.
Step 10: Protoporphyrin => Heme. Protoporphyrin + Fe2+ <=> Heme + 2 H+ (R00310, EC 4.98.1.1). Catalysed by protoporphyrin/coproporphyrin ferrochelatase: hemH (Thiosp_03087).

Reaction sequence 4 (genes listed for only part of it):
Step 1: Uroporphyrinogen III => Precorrin 2. Reaction R03194 (cysG), as in step 6 of reaction sequence 1.
Step 2: Precorrin 2 => Precorrin 3A. S-Adenosyl-L-methionine + Precorrin 2 <=> S-Adenosyl-L-homocysteine + Precorrin 3A + H+ (R03948, EC 2.1.1.130). Catalysed by precorrin-2/cobalt-factor-2 C20-methyltransferase: cobI.
Step 3: Precorrin 3A => Precorrin 3B. Reaction R05217. No gene is listed for this step.
Step 4: Precorrin 3B => Precorrin 4. S-Adenosyl-L-methionine + Precorrin 3B <=> S-Adenosyl-L-homocysteine + Precorrin 4 (R05180, EC 2.1.1.131). Catalysed by cobalt-precorrin 5A hydrolase / cobalt-factor III methyltransferase / precorrin-3B C17-methyltransferase: cobJ.
Step 5: Precorrin 4 => Precorrin 5. S-Adenosyl-L-methionine + Precorrin 4 <=> S-Adenosyl-L-homocysteine + Precorrin 5 (R05181, EC 2.1.1.133). Catalysed by precorrin-4/cobalt-precorrin-4 C11-methyltransferase: cbiF.
Step 6: Precorrin 5 => Precorrin 6X. Precorrin 6X + Acetate + S-Adenosyl-L-homocysteine <=> Precorrin 5 + S-Adenosyl-L-methionine + H2O (R05219, EC 2.1.1.152). Catalysed by precorrin-6A synthase: Thiosp_04073.
Step 7: Precorrin 6X => Precorrin 6Y. Precorrin 6Y + NADP+ <=> Precorrin 6X + NADPH + H+ (R05150, EC 1.3.1.54). Catalysed by precorrin-6A/cobalt-precorrin-6A reductase: cobK.
Step 8: Precorrin 6Y => Precorrin 8X. 2 S-Adenosyl-L-methionine + Precorrin 6Y <=> 2 S-Adenosyl-L-homocysteine + Precorrin 8X + CO2 (R05149, EC 2.1.1.132). Catalysed by precorrin-6B C5,15-methyltransferase / cobalt-precorrin-6B C5,C15-methyltransferase: cobL.
Step 9: Precorrin 8X <=> Hydrogenobyrinate (R05177, EC 5.4.99.61). Catalysed by precorrin-8X/cobalt-precorrin-8 methylmutase: cobH.
Step 10: Hydrogenobyrinate => Hydrogenobyrinate a,c diamide. Hydrogenobyrinate + 2 L-Glutamine + 2 ATP + 2 H2O <=> Hydrogenobyrinate a,c diamide + 2 Orthophosphate + 2 L-Glutamate + 2 ADP (R05224, EC 6.3.5.9). Catalysed by cobyrinic acid a,c-diamide synthase: dsrP, cobB_2.
Step 11: Hydrogenobyrinate a,c diamide => Cob(II)yrinate a,c diamide. Hydrogenobyrinate a,c diamide + Cobalt ion + ATP + H2O <=> Cob(II)yrinate a,c diamide + Orthophosphate + ADP + H+ (R05227, EC 6.6.1.2). Catalysed by cobaltochelatase CobS: cobS_1 (Thiosp_01988).

Reaction sequence 5 (genes listed for only part of it):
Step 1: Cob(II)yrinate a,c diamide => Adenosyl cobyrinate a,c diamide. Reaction R12184. No gene is listed for this step.
Step 2: Adenosyl cobyrinate a,c diamide => Adenosyl cobyrinate hexaamide. Adenosyl cobyrinate a,c diamide + 4 L-Glutamine + 4 ATP + 4 H2O <=> Adenosyl cobyrinate hexaamide + 4 L-Glutamate + 4 Orthophosphate + 4 ADP (R05225, EC 6.3.5.10). Catalysed by adenosylcobyric acid synthase: cobQ (Thiosp_04301).
Step 3: Adenosyl cobyrinate hexaamide => Adenosyl cobinamide. ATP + Adenosyl cobyrinate hexaamide + (R)-1-Aminopropan-2-ol <=> ADP + Orthophosphate + Adenosyl cobinamide (R07302, EC 6.3.1.10). Catalysed by cobalamin biosynthesis protein CobC: cobD (Thiosp_01351); adenosylcobinamide-phosphate synthase: Thiosp_00634.
Step 4: Adenosyl cobinamide => Adenosyl cobinamide phosphate. Adenosyl cobinamide + ATP <=> Adenosyl cobinamide phosphate + ADP (R05221, EC 2.7.1.156). Catalysed by adenosylcobinamide kinase / adenosylcobinamide-phosphate guanylyltransferase: cobP (Thiosp_02672). Alternatively: Adenosyl cobinamide + GTP <=> Adenosyl cobinamide phosphate + GDP (R06558, EC 2.7.1.156). Catalysed by adenosylcobinamide kinase / adenosylcobinamide-phosphate guanylyltransferase: cobP.
Alternative to steps 3-4: Adenosyl cobyrinate hexaamide => Adenosyl cobinamide phosphate. Adenosyl cobyrinate hexaamide + D-1-Aminopropan-2-ol O-phosphate + ATP <=> Adenosyl cobinamide phosphate + ADP + Orthophosphate (R06529, EC 6.3.1.10). Catalysed by cobalamin biosynthesis protein CobC: cobD; adenosylcobinamide-phosphate synthase: Thiosp_00634.
Step 5: Adenosyl cobinamide phosphate => Adenosine-GDP-cobinamide. Adenosyl cobinamide phosphate + GTP <=> Adenosine-GDP-cobinamide + Diphosphate (R05222, EC 2.7.7.62). Catalysed by adenosylcobinamide kinase / adenosylcobinamide-phosphate guanylyltransferase: cobP.
Step 6: New starting compound: Dimethylbenzimidazole => N1-(5-Phospho-alpha-D-ribosyl)-5,6-dimethylbenzimidazole. Nicotinate D-ribonucleotide + Dimethylbenzimidazole <=> Nicotinate + N1-(5-Phospho-alpha-D-ribosyl)-5,6-dimethylbenzimidazole + H+ (R04148, EC 2.4.2.21). Catalysed by nicotinate-nucleotide--dimethylbenzimidazole phosphoribosyltransferase: cobT (Thiosp_04221).
Step 7: N1-(5-Phospho-alpha-D-ribosyl)-5,6-dimethylbenzimidazole => alpha-Ribazole. N1-(5-Phospho-alpha-D-ribosyl)-5,6-dimethylbenzimidazole + H2O <=> alpha-Ribazole + Orthophosphate (R04594, EC 3.1.3.73). Catalysed by alpha-ribazole phosphatase: cobC_1 (Thiosp_02569), cobC_2 (Thiosp_02671).
Step 8: Adenosine-GDP-cobinamide + alpha-Ribazole => Cobamide coenzyme. Cobamide coenzyme + GMP <=> Adenosine-GDP-cobinamide + alpha-Ribazole (R05223, EC 2.7.8.26). Catalysed by adenosylcobinamide-GDP ribazoletransferase: cobS_2 (Thiosp_02670).

Further reactions:
Coproporphyrin III => Fe-coproporphyrin III. Fe-coproporphyrin III + 2 H+ <=> Coproporphyrin III + Fe2+ (R11329, EC 4.99.1.9). Catalysed by protoporphyrin/coproporphyrin ferrochelatase: hemH.
Uroporphyrinogen I => Coproporphyrinogen I. Uroporphyrinogen I <=> Coproporphyrinogen I + 4 CO2 (R04972, EC 4.1.1.37). Catalysed by uroporphyrinogen decarboxylase: hemE_1.
Protoporphyrin => Magnesium protoporphyrin. ATP + Protoporphyrin + Magnesium cation + H2O <=> ADP + Orthophosphate + Magnesium protoporphyrin + 2 H+ (R03877, EC 6.6.1.1). Catalysed by magnesium chelatase subunit H: bchH (Thiosp_00714); magnesium chelatase subunit D: bchD (Thiosp_01785); magnesium chelatase subunit I: bchI (Thiosp_01786).
Magnesium protoporphyrin => Magnesium protoporphyrin monomethyl ester. S-Adenosyl-L-methionine + Magnesium protoporphyrin <=> S-Adenosyl-L-homocysteine + Magnesium protoporphyrin monomethyl ester (R04237, EC 2.1.1.11). Catalysed by magnesium-protoporphyrin O-methyltransferase: bchM (Thiosp_00716).
Divinylprotochlorophyllide => Protochlorophyllide. Divinylprotochlorophyllide + 2 H+ <=> Protochlorophyllide (R06271). Catalysed by divinyl protochlorophyllide a 8-vinyl-reductase: bchJ (Thiosp_00724).
Chlorophyllide => Chlorophyll a. Chlorophyllide + Phytyl diphosphate <=> Chlorophyll a + Diphosphate (R06284, EC 2.5.1.62). Catalysed by chlorophyll/bacteriochlorophyll a synthase: bchG (Thiosp_04087).
Chlorophyllide => 3-Vinylbacteriochlorophyllide a. Chlorophyllide + 2 Reduced ferredoxin + ATP + H2O + 2 H+ <=> 3-Vinylbacteriochlorophyllide a + 2 Oxidized ferredoxin + ADP + Orthophosphate (R09053, EC 1.3.7.15). Catalysed by 3,8-divinyl chlorophyllide a/chlorophyllide a reductase subunit X: bchX (Thiosp_04244); 3,8-divinyl chlorophyllide a/chlorophyllide a reductase subunit Y: bchY (Thiosp_04243); 3,8-divinyl chlorophyllide a/chlorophyllide a reductase subunit Z: bchZ (Thiosp_04242).
3-Vinylbacteriochlorophyllide a => 3-Hydroxyethylbacteriochlorophyllide a. 3-Vinylbacteriochlorophyllide a + H2O <=> 3-Hydroxyethylbacteriochlorophyllide a (R09054, EC 4.2.1.165). Catalysed by 3-vinyl bacteriochlorophyllide hydratase: bchF (Thiosp_04085).
3-Hydroxyethylbacteriochlorophyllide a => Bacteriochlorophyllide a. 3-Hydroxyethylbacteriochlorophyllide a + NAD+ <=> Bacteriochlorophyllide a + NADH + H+ (R09055, EC 1.1.1.396). Catalysed by bacteriochlorophyllide a dehydrogenase: bchC (Thiosp_04245).
Bacteriochlorophyllide b => Geranylgeranyl bacteriochlorophyllide b. Bacteriochlorophyllide b + Geranylgeranyl diphosphate <=> Geranylgeranyl bacteriochlorophyllide b + Diphosphate (R11517, EC 2.5.1.133). Catalysed by chlorophyll/bacteriochlorophyll a synthase: bchG.
Geranylgeranyl bacteriochlorophyllide b => Bacteriochlorophyll b. Geranylgeranyl bacteriochlorophyllide b + 3 NADPH + 3 H+ <=> Bacteriochlorophyll b + 3 NADP+ (R11518, EC 1.3.1.111). Catalysed by geranylgeranyl diphosphate/geranylgeranyl-bacteriochlorophyllide a reductase: bchP (Thiosp_04088).
Bacteriochlorophyllide a => Geranylgeranyl bacteriochlorophyllide a. Geranylgeranyl diphosphate + Bacteriochlorophyllide a <=> Geranylgeranyl bacteriochlorophyllide a + Diphosphate (R11514, EC 2.5.1.133). Catalysed by chlorophyll/bacteriochlorophyll a synthase: bchG.
Geranylgeranyl bacteriochlorophyllide a => Bacteriochlorophyll a. Bacteriochlorophyll a + 3 NADP+ <=> Geranylgeranyl bacteriochlorophyllide a + 3 NADPH + 3 H+ (R11226, EC 1.3.1.111). Catalysed by geranylgeranyl diphosphate/geranylgeranyl-bacteriochlorophyllide a reductase: bchP.
Chlorophyllide => 3-Hydroxyethylchlorophyllide a. Chlorophyllide + H2O <=> 3-Hydroxyethylchlorophyllide a (R09059, EC 4.2.1.165). Catalysed by 3-vinyl bacteriochlorophyllide hydratase: bchF.
3-Hydroxyethylchlorophyllide a => 3-Hydroxyethylbacteriochlorophyllide a. 3-Hydroxyethylchlorophyllide a + 2 Reduced ferredoxin + ATP + H2O + 2 H+ <=> 3-Hydroxyethylbacteriochlorophyllide a + 2 Oxidized ferredoxin + ADP + Orthophosphate (R09060, EC 1.3.7.15). Catalysed by 3,8-divinyl chlorophyllide a/chlorophyllide a reductase subunit X: bchX; 3,8-divinyl chlorophyllide a/chlorophyllide a reductase subunit Y: bchY; 3,8-divinyl chlorophyllide a/chlorophyllide a reductase subunit Z: bchZ.
Chlorophyllide b => Chlorophyll b. Chlorophyllide b + Phytyl diphosphate <=> Chlorophyll b + Diphosphate (R09067, EC 2.5.1.62). Catalysed by chlorophyll/bacteriochlorophyll a synthase: bchG.
Protochlorophyllide => Chlorophyllide. Chlorophyllide + Oxidized ferredoxin + 2 ADP + 2 Orthophosphate <=> Protochlorophyllide + Reduced ferredoxin + 2 ATP + 2 H2O (R06282, EC 1.3.7.7). Catalysed by light-independent protochlorophyllide reductase subunit L: bchL (Thiosp_00715); light-independent protochlorophyllide reductase subunit N: bchN (Thiosp_04084); light-independent protochlorophyllide reductase subunit B: bchB (Thiosp_04083).
Divinylprotochlorophyllide => Protochlorophyllide. Protochlorophyllide + 2 Oxidized ferredoxin <=> Divinylprotochlorophyllide + 2 Reduced ferredoxin + 2 H+ (R11519, EC 1.3.7.13). Catalysed by 3,8-divinyl protochlorophyllide a 8-vinyl-reductase (ferredoxin): Thiosp_02229.
13(1)-Oxo-magnesium-protoporphyrin IX 13-monomethyl ester => Divinylprotochlorophyllide. 13(1)-Oxo-magnesium-protoporphyrin IX 13-monomethyl ester + S-Adenosyl-L-methionine <=> Divinylprotochlorophyllide + 5'-Deoxyadenosine + L-Methionine (R06270, EC 1.21.98.3). Catalysed by anaerobic magnesium-protoporphyrin IX monomethyl ester cyclase: bchE (Thiosp_01350).
13(1)-Hydroxy-magnesium-protoporphyrin IX 13-monomethyl ester => 13(1)-Oxo-magnesium-protoporphyrin IX 13-monomethyl ester. 13(1)-Hydroxy-magnesium-protoporphyrin IX 13-monomethyl ester + S-Adenosyl-L-methionine <=> 13(1)-Oxo-magnesium-protoporphyrin IX 13-monomethyl ester + 5'-Deoxyadenosine + L-Methionine (R06269, EC 1.21.98.3). Catalysed by anaerobic magnesium-protoporphyrin IX monomethyl ester cyclase: bchE.
Magnesium protoporphyrin monomethyl ester => 13(1)-Hydroxy-magnesium-protoporphyrin IX 13-monomethyl ester. Magnesium protoporphyrin monomethyl ester + S-Adenosyl-L-methionine + H2O <=> 13(1)-Hydroxy-magnesium-protoporphyrin IX 13-monomethyl ester + 5'-Deoxyadenosine + L-Methionine (R06268, EC 1.21.98.3). Catalysed by anaerobic magnesium-protoporphyrin IX monomethyl ester cyclase: bchE.
Fe2+ => Fe3+. Oxygen + 4 Fe2+ + 4 H+ <=> 4 Fe3+ + 2 H2O (R00078, EC 1.16.3.1). Catalysed by bacterioferritin: bfr (Thiosp_03012).

The pathway described above: Porphyrin metabolism - Thiorhodovibrio litoralis
KEGG pathway tlr00860
Class: Metabolism > Metabolism of cofactors and vitamins

Porphyrins are a group of chemical compounds with the backbone ring structure consisting of four linked pyrrole units. Metal complexes of porphyrins, as well as those of corrinoids with the one-carbon shorter ring structure, play important biological roles. They include iron-containing heme, magnesium-containing chlorophyll, nickel-containing coenzyme F430 and cobalt-containing cobamide (such as vitamin B12 coenzyme) as shown in this map.

Modules complete in this genome:
Siroheme biosynthesis, glutamyl-tRNA => siroheme (M00846)
